Organism: Psychrobacillus vulpis. Proteins placed by automatic annotation (unreviewed entries).

Sub-pathway: S-methyl-5-thio-alpha-D-ribose 1-phosphate from S-methyl-5'-thioadenosine (hydrolase route)
Step 1 of 2: adenosylhomocysteine nucleosidase (EC 3.2.2.9); methylthioadenosine nucleosidase (EC 3.2.2.16). Genes: mtnN (FG384_13640, A0A544TPA3)
  S-methyl-5'-thioadenosine + H2O = 5-(methylsulfanyl)-D-ribose + adenine [RHEA:13617]
  5'-deoxyadenosine + H2O = 5-deoxy-D-ribose + adenine [RHEA:29859]
  S-adenosyl-L-homocysteine + H2O = S-(5-deoxy-D-ribos-5-yl)-L-homocysteine + adenine [RHEA:17805]
Step 2 of 2: S-methyl-5-thioribose kinase (EC 2.7.1.100). Genes: mtnK (FG384_09300, A0A544TRK9)
  5-(methylsulfanyl)-D-ribose + ATP = 5-(methylsulfanyl)-alpha-D-ribose 1-phosphate + ADP + H(+) [RHEA:22312]

Sub-pathway: L-methionine from S-methyl-5-thio-alpha-D-ribose 1-phosphate
Step 1 of 6: S-methyl-5-thioribose-1-phosphate isomerase (EC 5.3.1.23). Genes: mtnA (FG384_09305, A0A544TRL6)
  5-(methylsulfanyl)-alpha-D-ribose 1-phosphate = 5-(methylsulfanyl)-D-ribulose 1-phosphate [RHEA:19989]
Step 2 of 6: methylthioribulose 1-phosphate dehydratase (EC 4.2.1.109). Genes: mtnB (FG384_09285, A0A544TRL7)
  5-(methylsulfanyl)-D-ribulose 1-phosphate = 5-methylsulfanyl-2,3-dioxopentyl phosphate + H2O [RHEA:15549]
Step 3 of 6: 2,3-diketo-5-methylthiopentyl-1-phosphate enolase (EC 5.3.2.5). Genes: mtnW (FG384_09295, A0A544TRL1)
  5-methylsulfanyl-2,3-dioxopentyl phosphate = 2-hydroxy-5-methylsulfanyl-3-oxopent-1-enyl phosphate [RHEA:18769]
Step 4 of 6: 2-hydroxy-3-keto-5-methylthiopentenyl-1-phosphate phosphatase (EC 3.1.3.87). Genes: mtnX (FG384_09290, A0A544TRK7)
  2-hydroxy-5-methylsulfanyl-3-oxopent-1-enyl phosphate + H2O = 1,2-dihydroxy-5-(methylsulfanyl)pent-1-en-3-one + phosphate [RHEA:14481]
Step 5 of 6: acireductone dioxygenase (Ni(2+)-requiring) (EC 1.13.11.53); acireductone dioxygenase (Fe(2+)-requiring) (EC 1.13.11.54). Genes: mtnD (FG384_09280, A0A544TRK4)
  1,2-dihydroxy-5-(methylsulfanyl)pent-1-en-3-one + O2 = 3-(methylsulfanyl)propanoate + CO + formate + 2 H(+) [RHEA:14161]
  1,2-dihydroxy-5-(methylsulfanyl)pent-1-en-3-one + O2 = 4-methylsulfanyl-2-oxobutanoate + formate + 2 H(+) [RHEA:24504]

Pathway: L-methionine biosynthesis via salvage pathway (amino-acid biosynthesis) in Psychrobacillus vulpis.
